Biotin biosynthesis in Candidatus Roizmanbacteria bacterium

Genome GCA_016700135.1 (Other_Bacteria); 1 of 8 orthologous groups present.

- UbiE, Ubiquinone/menaquinone biosynthesis C-methylase UbiE/MenG (COG2226): IPM65_05300 (QQS43539.1, 306 aa)
Not found in this genome: CypX (COG2124), BioW (COG1424), BioF (COG0156), BioA (COG0161), BioD (COG0132), BioB (COG0502), BirA2 (COG0340)
